Purine and Pyrimidine Biosynthesis in Draconibacterium orientale FH5
Subsystem of EMBL GEMs Draconibacterium orientale FH5, a genome-scale metabolic model of Draconibacterium orientale FH5. It holds 21 reactions and 23 genes.
The model file names no subsystems; reactions are grouped by the subsystem or pathway that their identifiers have in BiGG, VMH, KEGG or MetaCyc, so a group may be only a fragment of its pathway.

- L-Aspartate + GTP + IMP -> N6-(1,2-Dicarboxyethyl)-AMP + GDP + 2 H+ + Phosphate in the cytosol. Adenylosuccinate synthase (EC 6.3.4.4), encoded by BMW53_RS10985.
- N6-(1,2-Dicarboxyethyl)-AMP <-> AMP + Fumarate in the cytosol. Adenylsuccinate lyase (EC 4.3.2.2), encoded by purB.
- (S)-2-[5-Amino-1-(5-phospho-D-ribosyl)imidazole-4-carboxamido]succinate <-> 5-Amino-1-(5-Phospho-D-ribosyl)imidazole-4-carboxamide + Fumarate in the cytosol. Adenylosuccinate lyase (EC 4.3.2.2), encoded by purB.
- 10-Formyltetrahydrofolate + 5-Amino-1-(5-Phospho-D-ribosyl)imidazole-4-carboxamide <-> 5-Formamido-1-(5-phospho-D-ribosyl)imidazole-4-carboxamide + 5,6,7,8-Tetrahydrofolate in the cytosol. Phosphoribosylaminoimidazolecarboxamide formyltransferase (EC 2.1.2.3), encoded by purH.
- H2O + IMP <-> 5-Formamido-1-(5-phospho-D-ribosyl)imidazole-4-carboxamide in the cytosol. IMP cyclohydrolase (EC 3.5.4.10), encoded by purH.
- 10-Formyltetrahydrofolate + N1-(5-Phospho-D-ribosyl)glycinamide <-> N2-Formyl-N1-(5-phospho-D-ribosyl)glycinamide + H+ + 5,6,7,8-Tetrahydrofolate in the cytosol. Phosphoribosylglycinamide formyltransferase (EC 2.1.2.2), encoded by purN.
- ATP + N2-Formyl-N1-(5-phospho-D-ribosyl)glycinamide + L-Glutamine + H2O -> ADP + 2-(Formamido)-N1-(5-phospho-D-ribosyl)acetamidine + L-Glutamate + H+ + Phosphate in the cytosol. Phosphoribosylformylglycinamidine synthase (EC 6.3.5.3), encoded by purL or BMW53_RS10700.
- ATP + 2-(Formamido)-N1-(5-phospho-D-ribosyl)acetamidine -> ADP + 5-amino-1-(5-phospho-D-ribosyl)imidazole + 2 H+ + Phosphate in the cytosol. Phosphoribosylaminoimidazole synthase (EC 6.3.3.1), encoded by BMW53_RS01515.
- L-Aspartate + Carbamoyl phosphate -> N-Carbamoyl-L-aspartate + H+ + Phosphate in the cytosol. Aspartate carbamoyltransferase (EC 2.1.3.2), encoded by pyrB or WP_038564490.1 or (pyrB and WP_038563399.1).
- (S)-Dihydroorotate + H2O <-> N-Carbamoyl-L-aspartate + H+ in the cytosol. Dihydroorotase (EC 3.5.2.3), encoded by BMW53_RS18620 or WP_038564490.1.
- ATP + L-Glutamine + H2O + UTP -> ADP + CTP + L-Glutamate + 2 H+ + Phosphate in the cytosol. CTP synthase (glutamine) (EC 6.3.4.2), encoded by pyrG.
- (S)-Dihydroorotate + Menaquinone 8 -> Menaquinol 8 + Orotate in the cytosol. Dihydroorotic acid (menaquinone-8), encoded by BMW53_RS10435 and BMW53_RS10430.
- Orotidine 5'-phosphate + Diphosphate <-> Orotate + 5-Phospho-alpha-D-ribose 1-diphosphate in the cytosol. Orotate phosphoribosyltransferase (EC 2.4.2.10), encoded by BMW53_RS12390 or pyrE.
- L-Glutamine + H2O + 5-Phospho-alpha-D-ribose 1-diphosphate -> L-Glutamate + Diphosphate + 5-Phospho-beta-D-ribosylamine in the cytosol. Glutamine phosphoribosyldiphosphate amidotransferase (EC 2.4.2.14), encoded by BMW53_RS11190.
- ATP + Glycine + 5-Phospho-beta-D-ribosylamine <-> ADP + N1-(5-Phospho-D-ribosyl)glycinamide + H+ + Phosphate in the cytosol. Phosphoribosylglycinamide synthase (EC 6.3.4.13), encoded by purD.
- ATP + Formate + N1-(5-Phospho-D-ribosyl)glycinamide -> ADP + N2-Formyl-N1-(5-phospho-D-ribosyl)glycinamide + H+ + Phosphate in the cytosol. GAR transformylase-T (EC 2.1.2.-), encoded by purT.
- H2O + IMP + NAD+ -> H+ + NADH + Xanthosine 5'-phosphate in the cytosol. IMP dehydrogenase (EC 1.1.1.205), encoded by guaB.
- ATP + Ammonium + Xanthosine 5'-phosphate -> AMP + GMP + 2 H+ + Diphosphate in the cytosol. GMP synthase (EC 6.3.5.2), encoded by guaA.
- ATP + L-Glutamine + H2O + Xanthosine 5'-phosphate -> AMP + L-Glutamate + GMP + 2 H+ + Diphosphate in the cytosol. GMP synthase (EC 6.3.5.2), encoded by guaA.
- H+ + Orotidine 5'-phosphate -> CO2 + UMP in the cytosol. Orotidine-5'-phosphate decarboxylase (EC 4.1.1.23), encoded by pyrF.
- 5-amino-1-(5-phospho-D-ribosyl)imidazole-4-carboxylate + L-Aspartate + ATP -> (S)-2-[5-Amino-1-(5-phospho-D-ribosyl)imidazole-4-carboxamido]succinate + ADP + H+ + Phosphate in the cytosol. Phosphoribosylaminoimidazolesuccinocarboxamide synthase (EC 6.3.2.6), encoded by BMW53_RS13130.